Organism: Trifolium subterraneum. Proteins placed by automatic annotation (unreviewed entries).

Sub-pathway: L-serine from 3-phospho-D-glycerate
Step 1 of 3: phosphoglycerate dehydrogenase (EC 1.1.1.95). Genes: TSUD_48640 (A0A2Z6LYM1)
  (2R)-3-phosphoglycerate + NAD(+) = 3-phosphooxypyruvate + NADH + H(+) [RHEA:12641]
Step 2 of 3: phosphoserine transaminase (EC 2.6.1.52). Genes: TSUD_223790 (A0A2Z6MJ33), TSUD_192330 (A0A2Z6NX23)
  O-phospho-L-serine + 2-oxoglutarate = 3-phosphooxypyruvate + L-glutamate [RHEA:14329]
  4-(phosphooxy)-L-threonine + 2-oxoglutarate = (R)-3-hydroxy-2-oxo-4-phosphooxybutanoate + L-glutamate [RHEA:16573]

Pathway: L-serine biosynthesis (amino-acid biosynthesis) in Trifolium subterraneum.
